Thyroid hormone biosynthesis in Poecilia formosa

Class: Hormone biosynthesis. Proteins placed by automatic annotation (unreviewed entries).

Member: NAD(P)H oxidase (H2O2-forming) (EC 1.6.3.1). Genes: ENSPFOG00000005147.2 (A0A087XI15)
  NADPH + O2 + H(+) = H2O2 + NADP(+) [RHEA:11260]
  NADH + O2 + H(+) = H2O2 + NAD(+) [RHEA:11264]
